Cell wall organisation > lignin > monolignol biosynthesis > cinnamyl-alcohol dehydrogenase
Zoysia japonica ssp. nagirizaki, MapMan bin assignment (PLAZA 5.0)

Identifier: 21.6.1.8
Parent bin: Cell wall organisation > lignin > monolignol biosynthesis

Genes assigned to this bin (3):
- Zjn_sc00008.1.g04550.1.sm.mk
- Zjn_sc00045.1.g02170.1.am.mkhc
- Zjn_sc00086.1.g02430.1.sm.mkhc
